Organism: Oryza sativa Kitaake
Source: MapMan bin assignment (PLAZA 5.0)

Nucleocytoplasmic transport (73):
OsKitaake01g040600, OsKitaake01g071300, OsKitaake01g095600, OsKitaake01g106300, OsKitaake01g126200, OsKitaake01g143800, OsKitaake01g159800, OsKitaake01g176100, OsKitaake01g240000, OsKitaake01g245600, OsKitaake01g254600, OsKitaake01g322700, OsKitaake01g353100, OsKitaake01g405000, OsKitaake01g448800, OsKitaake02g034800, OsKitaake02g035050, OsKitaake02g080100, OsKitaake02g167800, OsKitaake02g289400, OsKitaake02g328900, OsKitaake02g348100, OsKitaake03g056700, OsKitaake03g095800, OsKitaake03g118800,
OsKitaake03g140800, OsKitaake03g140900, OsKitaake03g142300, OsKitaake03g176800, OsKitaake03g257300, OsKitaake03g304000, OsKitaake03g330600, OsKitaake03g350500, OsKitaake03g367800, OsKitaake03g422200, OsKitaake04g080900, OsKitaake04g255000, OsKitaake04g320700, OsKitaake05g042600, OsKitaake05g126400, OsKitaake05g126800, OsKitaake05g128200, OsKitaake05g229900, OsKitaake05g246300, OsKitaake05g272400, OsKitaake06g112300, OsKitaake06g128000, OsKitaake06g205000, OsKitaake06g273400, OsKitaake07g107000,
OsKitaake07g201600, OsKitaake07g227200, OsKitaake07g277600, OsKitaake07g280400, OsKitaake07g283900, OsKitaake08g051800, OsKitaake08g094000, OsKitaake08g225900, OsKitaake09g123600, OsKitaake09g202500, OsKitaake10g026400, OsKitaake10g131700, OsKitaake10g132200, OsKitaake11g018800, OsKitaake11g158200, OsKitaake11g213200, OsKitaake11g237500, OsKitaake11g239200, OsKitaake12g022100, OsKitaake12g048600, OsKitaake12g048700, OsKitaake12g120600, OsKitaake12g182100

MapMan bin: Protein translocation > nucleus
Identifier: 23.5
Parent bin: Protein translocation
Child terms with annotated genes: Protein translocation > nucleus > nucleocytoplasmic transport (73)
